# RNA processing > RNA modification > histidine-tRNA maturation

Organism: Oryza alta
Source: MapMan bin assignment (PLAZA 5.0)

RNA processing > RNA modification > histidine-tRNA maturation > histidine-tRNA guanylyltransferase (ICA) (5):
GWHGAZTO086674 GWHGAZTO084851 GWHGAZTO086675 GWHGAZTO035909 GWHGAZTO086673

Identifier: 16.5.10
Parent bin: RNA processing > RNA modification
Child terms with annotated genes: RNA processing > RNA modification > histidine-tRNA maturation > histidine-tRNA guanylyltransferase (ICA) (5)
